Chromatin organisation > post-translational histone modification > histone lysine methylation > class-IV histone methyltransferase (ATXR)
Arabidopsis thaliana, MapMan bin assignment (PLAZA 5.0)

Identifier: 12.3.3.5
Parent bin: Chromatin organisation > post-translational histone modification > histone lysine methylation

Genes assigned to this bin (2):
- ATXR5 (TRITHORAX-RELATED PROTEIN 5)
- ATXR6 (TRITHORAX-RELATED PROTEIN 6)
